Organism: Arabidopsis thaliana
Source: MapMan bin assignment (MapMan store resource 532)

Genes assigned to this bin (1):
- AT2G02050 (NADH-ubiquinone oxidoreductase B18 subunit)

MapMan bin: Cellular respiration > oxidative phosphorylation > NADH dehydrogenase complex > non-core modules > beta subcomplex > component NDUFB7/B18
Identifier: 2.4.1.4.2.6
Parent bin: Cellular respiration > oxidative phosphorylation > NADH dehydrogenase complex > non-core modules > beta subcomplex
